Organism: Homoserinibacter YIM 151385, genome GCF_027912415.1 (Actinomycetota); 4 of 7 orthologous groups of one pathway present.

- Dcd, dCTP deaminase (COG0717; EC 3.5.4.13): OF852_RS10260 (WP_271119062.1, 201 aa)
  dCTP + H2O + H(+) = dUTP + NH4(+)
- Dut, dUTP pyrophosphatase (dUTPase) (COG0756; EC 3.6.1.23): OF852_RS02640 (WP_271120264.1, 150 aa)
  dUTP + H2O = dUMP + diphosphate + H(+)
- ThyX, Thymidylate synthase, FAD-dependent (COG1351; EC 2.1.1.148): OF852_RS04815 (WP_271120669.1, 247 aa)
  dUMP + (6R)-5,10-methylene-5,6,7,8-tetrahydrofolate + NADPH + H(+) = dTMP + (6S)-5,6,7,8-tetrahydrofolate + NADP(+)
- Tmk, Thymidylate kinase (COG0125; EC 2.7.4.9): OF852_RS07915 (WP_271118631.1, 210 aa)
  dTMP + ATP = dTDP + ADP
Not found in this genome: NrdD (COG1328), Dut2 (COG4508), ThyA (COG0207)

Pathway or system: Thymidylate biosynthesis.
